L-serine biosynthesis in Melipona quadrifasciata

Class: Amino-acid biosynthesis. Proteins placed by automatic annotation (unreviewed entries).

Sub-pathway: L-serine from 3-phospho-D-glycerate
Step 1 of 3: phosphoglycerate dehydrogenase (EC 1.1.1.95). Genes: WN51_00531 (A0A0M9A1N5)
  (2R)-3-phosphoglycerate + NAD(+) = 3-phosphooxypyruvate + NADH + H(+) [RHEA:12641]

Not placed at a step:
Other members. Genes: WN51_07897 (A0A0M9A6Y1)
